EMBL GEMs Clostridium estertheticum subsp estertheticum DSM 8809: Reactions with no subsystem
Organism: Clostridium estertheticum subsp estertheticum DSM 8809
18 reactions and 17 genes.

1. Alcohol dehydrogenase (butanol) NADP depnedent, EC 1.1.1, 1.1.1.-, 1.1.1.1
   NADP+ + Butanol → Butanal + H+ + NADPH  (cytosol)
   Genes: LL032_RS06500

2. Arsenate reductase (thioredoxin), EC 1.20.4.4
   Arsenate + Reduced thioredoxin → Arsenite + H2O + Oxidized thioredoxin  (cytosol)
   Genes: WP_071614345.1

3. Cysteine transaminase irreversible, EC 2.6.1.3
   L-Glutamate + Mercaptopyruvate → 2-Oxoglutarate + L-Cysteine  (cytosol)
   Genes: LL032_RS14115

4. Cysteine lyase (nadph)
   L-Cysteine + H+ + NADPH → L-Alanine + Hydrogen sulfide + NADP+  (cytosol)
   Genes: LL032_RS19185

5. Biomass reaction
   0.000215957 10-Formyltetrahydrofolate + 0.497466 L-Alanine + 0.000215957 S-Adenosyl-L-methionine + 0.286451 L-Arginine + 0.233442 L-Asparagine + 0.233442 L-Aspartate + 52.4155 ATP + 0.00504062 Calcium + 0.00504062 Chloride + 0.000557809 CoA + 9.68419e-05 Co2+ + 0.129292 CTP + 0.000686609 Cu2+ + 0.0886878 L-Cysteine + 0.0253397 DATP + 0.0261638 DCTP + 0.0261638 DGTP + 0.0253397 DTTP + 0.000215957 FAD + 0.00650293 Fe2+ + 0.00756142 Fe3+ + 0.254849 L-Glutamine + 0.254849 L-Glutamate + 0.59329 Glycine + 0.208303 GTP + 47.0666 H2O + 0.0917461 L-Histidine + 0.281354 L-Isoleucine + 0.189029 Potassium + 0.436303 L-Leucine + 0.332324 L-Lysine + 0.148832 L-Methionine + 0.00840103 Magnesium + 0.000215957 5,10-Methylenetetrahydrofolate + 0.000669178 Mn2+ + 9.68419e-05 Menaquinol 8 + 0.00177318 NAD+ + 0.000432883 NADP+ + 0.179414 L-Phenylalanine + 0.214074 L-Proline + 0.000215957 Pyridoxal 5'-phosphate + 0.000215957 Riboflavin + 0.208977 L-Serine + 0.004201 Sulfate + 0.000215957 5,6,7,8-Tetrahydrofolate + 0.000215957 Thiamine diphosphate + 0.245675 L-Threonine + 0.0550478 L-Tryptophan + 0.133541 L-Tyrosine + 0.0968419 Undecaprenyl-diphospho-N-acetylmuramoyl-(N-acetylglucosamine)-L-ala-D-glu-meso-2,6-diaminopimeloyl-D-ala-D-ala + 0.139553 UTP + 0.409798 L-Valine + 0.000330231 Zinc → 52.2462 ADP + 52.2462 H+ + 52.242 Phosphate + 0.749462 Diphosphate  (cytosol)

6. SCYSSL
   2 Reduced glutathione + S-Sulfo-L-cysteine ⇌ L-Cysteine + Oxidized glutathione + H+ + Sulfite  (cytosol)

7. Cystathionine b synthase
   L-Homocysteine + L-Serine → H2O + L Cystathionine  (cytosol)

8. Cystathionine g lyase
   H2O + L Cystathionine → 2-Oxobutanoate + L-Cysteine + Ammonium  (cytosol)
   Genes: LL032_RS04635

9. NAD(P)H-flavin oxidoreductase, EC 1.5.1.39
   Reduced FMN + NADP+ → FMN + H+ + NADPH  (cytosol)

10. Glutathione peroxidase
   Oxidized glutathione + 2 H2O ⇌ 2 Reduced glutathione + Hydrogen peroxide  (extracellular space)
   Genes: WP_084647429.1

11. 3 hydroxyacyl CoA dehydrogenase  acetoacetyl CoA
   Acetoacetyl-CoA + H+ + NADH ⇌ NAD+ + S 3 Hydroxybutyryl CoA  (cytosol)
   Genes: LL032_RS06505

12. 3 hydroxyacyl CoA dehydratase  3 hydroxybutanoyl CoA
   S 3 Hydroxybutyryl CoA ⇌ Crotonoyl-CoA + H2O  (cytosol)

13. Acetohydroxy acid isomeroreductase, EC 1.1.1.86
   (S)-2-Acetolactate + H+ + NADPH → (R)-2,3-Dihydroxy-3-methylbutanoate + NADP+  (cytosol)
   Genes: ilvC

14. NADH oxidase, EC 1.6.3.3
   H+ + NADH + O2 → Hydrogen peroxide + NAD+  (cytosol)
   Genes: LL032_RS19980 and LL032_RS19975

15. Oxygen Independent coproporphyrinogen-III oxidase
   2 S-Adenosyl-L-methionine + Coproporphyrinogen III + 2 NADPH + 2 Ferredoxin (oxidized form 4:2) → 2 CO2 + 2 5'-Deoxyadenosine + 2 H+ + 2 L-Methionine + 2 NADP+ + Protoporphyrinogen IX + 2 Ferredoxin (reduced form 4:2)  (cytosol)
   Genes: hemW

16. Ferredoxin : nadp reductase
   H+ + NADH + 2 NADP+ + Ferredoxin (reduced form 4:2) → NAD+ + 2 NADPH + Ferredoxin (oxidized form 4:2)  (cytosol)
   Genes: gltA

17. Pyruvate synthase
   CoA + Pyruvate + Ferredoxin (oxidized form 4:2) ⇌ Acetyl-CoA + CO2 + H+ + Ferredoxin (reduced form 4:2)  (cytosol)
   Genes: WP_071611900.1 or nifJ

18. Nitrogenase
   16 ATP + 16 H2O + 4 Ferredoxin (reduced form 4:2) + Nitrogen → 16 ADP + 6 H+ + H2 + 2 Ammonium + 16 Phosphate + 4 Ferredoxin (oxidized form 4:2)  (cytosol)
   Genes: nifH and nifD and nifK

Genes: LL032_RS06500, WP_071614345.1, hemW, LL032_RS19185, LL032_RS14115, LL032_RS04635, gltA, WP_084647429.1, LL032_RS06505, ilvC, nifH, nifD, nifK, LL032_RS19980, LL032_RS19975, WP_071611900.1, nifJ